Amino acid metabolism > degradation > arginine > urease accessory protein activities > urease accessory protein (ureF)
Ananas comosus, MapMan bin assignment (PLAZA 5.0)

Identifier: 4.2.1.3.2
Parent bin: Amino acid metabolism > degradation > arginine > urease accessory protein activities

Genes assigned to this bin (1):
- Aco006618
